coenzyme A biosynthesis II (eukaryotic)

Organism: Zea mays CML228
Source: MaizeGDB_E2P2_CML228 E2P2 pathway table (computationally predicted pathway/genome database)

Reactions in order:
1. (R)-4'-phosphopantothenate + L-cysteine + ATP => H+ + (R)-4'-phosphopantothenoyl-L-cysteine + diphosphate + AMP (EC 6.3.2.51; RXN66-555)
   no enzyme is linked to this step in the database
2. H+ + (R)-4'-phosphopantothenoyl-L-cysteine => 4'-phosphopantetheine + CO2 (EC 4.1.1.36; P-PANTOCYSDECARB-RXN)
   enzyme: phosphopantothenoylcysteine decarboxylase, encoded by Zm00022ab005220, Zm00022ab122240, Zm00022ab379440
3. H+ + 4'-phosphopantetheine + ATP => 3'-dephospho-CoA + diphosphate (EC 2.7.7.3; PANTEPADENYLYLTRAN-RXN)
   enzyme: pantetheine-phosphate adenylyltransferase, encoded by Zm00022ab234590, Zm00022ab306600
4. 3'-dephospho-CoA + ATP => coenzyme A + ADP + H+ (EC 2.7.1.24; DEPHOSPHOCOAKIN-RXN)
   enzyme: dephospho-CoA kinase, encoded by Zm00022ab041540, Zm00022ab346990

Genes (7): Zm00022ab005220, Zm00022ab122240, Zm00022ab379440, Zm00022ab234590, Zm00022ab306600, Zm00022ab041540, Zm00022ab346990

Identifier: PWY-7851
Synonyms: CoA biosynthesis
Pathway class: Coenzyme A Biosynthesis
Linked pathways: (R)-4'-phosphopantothenate -> phosphopantothenate biosynthesis I
Evidence in the reference record: computational

Summary (from the reference record of this pathway):
General Background Coenzyme A (CoA) is a cofactor of ubiquitous occurrence in plants, bacteria, and animals needed in a large number of enzymatic reactions central to intermediary metabolism, including the oxidation of fatty acids, carbohydrates, and amino acids. Coenzyme A is the common acyl carrier in prokaryotic and eukaryotic cells required for a multitude of reactions for both biosynthetic and degradative pathways amongst others forming derivatives that are key intermediates in energy metabolism [PMID 16415216]. The biosynthesis of CoA is of equal importance with regard to its recognition as a target for antibacterial drug discovery and to the association of human neurodegenerative disorder with mutations in EC 2.7.1.33, pantothenate kinase [PMID 15893380]. About This Pathway The CoA biosynthesis precursor 3-methyl-2-oxobutanoate is an intermediate in the synthesis of L-valine (see L-valine biosynthesis). This compound is converted in two steps to (R)-pantoate, as shown in phosphopantothenate biosynthesis I. The latter is converted into (R)-4'-phosphopantothenate is two steps, involving a β-alanine ligase and a kinase. In most organsims the ligase acts before the kinase (EC 6.3.2.1, pantoate—β-alanine ligase (AMP-forming) followed by EC 2.7.1.33, pantothenate kinase, as described in phosphopantothenate biosynthesis I and phosphopantothenate biosynthesis II. However, in archaea the order is reversed, and EC 2.7.1.169, pantoate kinase acts before EC 6.3.2.36, 4-phosphopantoate—β-alanine ligase, as described in phosphopantothenate biosynthesis III (archaebacteria). The kinases are feedback inhibited by CoA itself, accounting for the primary regulatory mechanism of CoA biosynthesis. The addition of L-cysteine to (R)-4'-phosphopantothenate, resulting in the formation of (R)-4'-phosphopantothenoyl-L-cysteine (PPC), is followed by decarboxylation of PPC to 4'-phosphopantetheine. The ultimate reaction is catalyzed by EC 2.7.1.24, dephospho-CoA kinase, which converts 4'-phosphopantetheine to CoA. All enzymes of this pathway are essential for growth. The reactions in the biosynthetic route towards CoA are identical in most organisms, although there are differences in the functionality of the involved enzymes. In plants every step is catalyzed by single monofunctional enzymes, whereas in bacteria and mammals bifunctional enzymes are often employed [PMID 16415216]. About this pathway in yeast The conversion of (R)-4'-phosphopantothenoyl-L-cysteine to 4'-phosphopantetheine is catalyzed by EC 4.1.1.36, phosphopantothenoylcysteine decarboxylase. In Saccharomyces cerevisiae this is a unique heterotrimeric enzyme encoded by three genes, CAB3, SIS2 and VHS3 which although similar in structure are irreplaceable and fulfill distinctive essential functions in the protein complex. Two of the three genes, SIS2 and VHS3, are moonlighting proteins which are not only involved as PPCDC subunits in CoA biosynthesis but also known to be inhibitors/negative regulators of the serine/threonine protein phosphatase Ppz1 [PMID 9636153, 11856338, 15192104]. Hence, this enzyme complex stands as an example of cross-talks between metabolic and signaling pathways indicating the possibility of exerting regulatory influence from one pathway to another [PMID 19915531].
